# alpha-Linolenic acid metabolism - Lysobacter gummosus
KEGG pathway lgu00592
Organism: Lysobacter gummosus (Prokaryotes > Bacteria > other Gammaproteobacteria > Lysobacter)
Genes are placed on KEGG's reference pathway by orthology. The organism may not use every step.
Class: Metabolism > Lipid metabolism

## Reactions
* 3-Oxo-OPC8-CoA => OPC6-CoA. OPC6-CoA + Acetyl-CoA <=> CoA + 3-Oxo-OPC8-CoA (R07891, EC 2.3.1.16). Catalysed by acetyl-CoA acyltransferase: LG3211_2900.
* 3-Oxo-OPC6-CoA => OPC4-CoA. OPC4-CoA + Acetyl-CoA <=> CoA + 3-Oxo-OPC6-CoA (R07895, EC 2.3.1.16). Catalysed by acetyl-CoA acyltransferase: LG3211_2900.
* 3-Oxo-OPC4-CoA => (+)-7-Isojasmonic acid CoA. (+)-7-Isojasmonic acid CoA + Acetyl-CoA <=> CoA + 3-Oxo-OPC4-CoA (R07899, EC 2.3.1.16). Catalysed by acetyl-CoA acyltransferase: LG3211_2900.
* Phosphatidylcholine => (9Z,12Z,15Z)-Octadecatrienoic acid. Phosphatidylcholine + H2O <=> 1-Acyl-sn-glycero-3-phosphocholine + (9Z,12Z,15Z)-Octadecatrienoic acid (R07859, EC 3.1.1.4). Catalysed by phospholipase A1/A2: LG3211_3074.
* Phosphatidylcholine => (9Z,12Z,15Z)-Octadecatrienoic acid. Phosphatidylcholine + H2O <=> 2-Acyl-sn-glycero-3-phosphocholine + (9Z,12Z,15Z)-Octadecatrienoic acid (R07860, EC 3.1.1.32). Catalysed by phospholipase A1/A2: LG3211_3074.
